A KEGG organism pathway
Organism: Candidatus Beckwithbacteria bacterium GW2011_GWC1_49_16 (Prokaryotes > Bacteria > Bacteria incertae sedis > Bacteria candidate phyla)
Genes are placed on KEGG's reference pathway by orthology. The organism may not use every step.

## Genes
* UY43_C0001G0842: D-alanine--D-alanine ligase, D-alanine-D-alanine ligase [K01921; EC 6.3.2.4]
* UY43_C0001G0614: MurF, UDP-N-acetylmuramyl pentapeptide synthase, UDP-N-acetylmuramoyl-tripeptide--D-alanyl-D-alanine ligase [K01929; EC 6.3.2.10]
* UY43_C0001G0612: phospho-N-acetylmuramoyl-pentapeptide-transferase, phospho-N-acetylmuramoyl-pentapeptide-transferase [K01000; EC 2.7.8.13]
* UY43_C0001G0608: UDP-N-acetylglucosamine--N-acetylmuramyl-(pentapeptide) pyrophosphoryl-UDP N-acetylglucosamine transferase, UDP-N-acetylglucosamine--N-acetylmuramyl-(pentapeptide) pyrophosphoryl-undecaprenol N-acetylglucosamine transferase [K02563; EC 2.4.1.227]

Name of this pathway: Vancomycin resistance - Candidatus Beckwithbacteria bacterium GW2011_GWC1_49_16
KEGG pathway mib01502
Class: Human Diseases > Drug resistance: antimicrobial
